RPL26L1: predicted functional interactions
Reactome functional interaction network. Organism: Homo sapiens.

RPL26L1 has a predicted functional interaction (classifier score) with DRG1 (0.96), EBNA1BP2 (0.90), EEF2 (0.92), EIF2S3 (0.89), FAU (0.92), GSPT1 (0.89), GSPT2 (0.96), GTPBP4 (0.89), MRPL12 (0.95), MRPL2 (0.90), MRPL22 (0.90), MRPL24 (0.90), MRPL47 (0.95), MRPL52 (0.93), MRPS12 (0.98), MRPS7 (0.92), NOC2L (0.89), NOP16 (0.88), NOP2 (0.93), NPM1 (0.88), NVL (0.89), RACK1 (0.93), RPL10 (0.99), RPL10A (0.99), RPL10L (0.98), RPL11 (0.99), RPL12 (0.99), RPL13 (1.00), RPL13A (0.99), RPL14 (0.99), RPL15 (1.00), RPL17 (0.95), RPL18 (0.99), RPL18A (0.99), RPL19 (0.99), RPL21 (0.99), RPL22 (0.97), RPL22L1 (0.90), RPL23 (0.98), RPL23A (1.00), RPL24 (1.00), RPL26 (0.99), RPL27 (0.99), RPL27A (1.00), RPL28 (0.97), RPL29 (0.98), RPL3 (0.98), RPL30 (0.98), RPL31 (1.00), RPL32 (0.99), RPL34 (0.95), RPL35 (0.99), RPL35A (0.99), RPL36 (0.98), RPL36A (0.98), RPL36AL (0.99), RPL37 (0.99), RPL37A (0.96), RPL38 (1.00), RPL39 (0.98), RPL39L (0.94), RPL39P5 (0.89), RPL3L (0.94), RPL4 (0.99), RPL5 (0.99), RPL6 (0.99), RPL7 (0.99), RPL7A (0.99), RPL7L1 (0.91), RPL8 (0.99), RPL9 (1.00), RPLP0 (0.99), RPLP1 (0.96), RPLP2 (1.00), RPS10 (0.99), RPS11 (0.99), RPS13 (0.99), RPS14 (0.98), RPS15 (0.99), RPS15A (1.00), RPS16 (0.99), RPS17 (1.00), RPS18 (0.99), RPS19 (0.99), RPS2 (0.99), RPS20 (0.98), RPS21 (0.98), RPS23 (1.00), RPS24 (1.00), RPS25 (1.00), RPS26 (0.99), RPS27 (0.99), RPS27A (0.92), RPS28 (1.00), RPS29 (0.99), RPS3 (0.99), RPS3A (0.99), RPS4X (0.98), RPS4Y1 (0.99), RPS4Y2 (0.89), RPS5 (0.99), RPS6 (0.96), RPS7 (0.99), RPS8 (0.99), RPS9 (0.99), RPSA (0.98), RSL24D1 (0.88), SERBP1 (0.90), SRP14 (0.90), SURF6 (0.89), UBA52 (0.91).